Hydrolases: acting on carbon-nitrogen bonds, other than peptide bonds (EC 3.5) in the metabolic network rhea_XANOR of Xanthomonas oryzae pv. oryzae (strain KACC10331 / KXO85)

- L-glutamine + H2O <=> NH4(+) + L-glutamate [generic compartment 1]. Genes: XOO2259 or XOO2967. EC 3.5.1.2, 6.3.4.2
- succinyl-diaminopimelate desuccinylase: succinate + (2S,6S)-2,6-diaminopimelate <=> N-succinyl-(2S,6S)-2,6-diaminopimelate + H2O [generic compartment 1]. Genes: XOO1989. EC 3.5.1.18
- dCTP deaminase: H(+) + dCTP + H2O <=> dUTP + NH4(+) [generic compartment 1]. Genes: XOO3278. EC 3.5.4.13
- protein-glutamine glutaminase: L-glutaminyl-[protein] + H2O <=> L-glutamyl-[protein] + NH4(+) [generic compartment 1]. Genes: XOO1465 or XOO2859 or XOO2858. EC 3.5.1.44
- IMP cyclohydrolase: IMP + H2O <=> 5-formamido-1-(5-phospho-D-ribosyl)imidazole-4-carboxamide [generic compartment 1]. Genes: XOO0539. EC 3.5.4.10, 2.1.2.3
- methenyltetrahydrofolate cyclohydrolase: (6R)-10-formyltetrahydrofolate + H(+) <=> (6R)-5,10-methenyltetrahydrofolate + H2O [generic compartment 1]. Genes: XOO2193. EC 3.5.4.9
- imidazolonepropionase: 4-imidazolone-5-propanoate + H2O <=> N-formimidoyl-L-glutamate [generic compartment 1]. Genes: XOO2396. EC 3.5.2.7
- GTP cyclohydrolase I: GTP + H2O <=> 7,8-dihydroneopterin 3'-triphosphate + H(+) + formate [generic compartment 1]. Genes: XOO2367. EC 3.5.4.16
- UDP-3-O-acyl-N-acetylglucosamine deacetylase: a UDP-3-O-[(3R)-3-hydroxyacyl]-N-acetyl-alpha-D-glucosamine + H2O <=> acetate + a UDP-3-O-[(3R)-3-hydroxyacyl]-alpha-D-glucosamine [generic compartment 1]. Genes: XOO3821. EC 3.5.1.108
